Regulon: LOC105164988 targets
Species: Sesamum indicum
Database: PlantRegMap
Method: promoter motif matches that lie in conserved elements or pass the FunTFBS conservation filter

Targets with a functional binding site (FunTFBS) (24):
LOC105171485, LOC105174300, LOC105156364, LOC105169558, LOC105166323, LOC105170037, LOC105158248, LOC105169540, LOC105158014, LOC105178809, LOC105174603, LOC105159302, LOC105176638, LOC105174052, LOC105156675, LOC105178815, LOC105165532, LOC105171002, LOC105161755, LOC105163292, LOC105172714, LOC105161042, LOC105174495, LOC105171588

Targets with a motif in a conserved element (63):
LOC105175859, LOC105166068, LOC105166803, LOC105162514, LOC105160440, LOC105157192, rpl16, LOC105176001, LOC105167043, LOC105178813, LOC105171637, LOC105176295, LOC105178210, LOC105175458, LOC105156402, LOC105160845, LOC105161453, LOC105155802, LOC105168319, LOC105168193, LOC105176385, LOC105166090, LOC105170299, LOC105168438, LOC105165097,
LOC105179843, LOC105158151, LOC105174601, LOC105162324, LOC105161438, LOC105160915, LOC105158624, LOC105155242, LOC105165945, LOC105177939, LOC105172051, LOC105159669, LOC105155409, LOC105155783, LOC105165879, LOC105172718, LOC105164445, LOC105171828, LOC105162510, LOC105173554, LOC105176725, LOC105157629, LOC105155474, LOC105162294, LOC105160847,
LOC105168206, LOC105174207, LOC105161802, LOC105164736, LOC105176474, LOC105163981, LOC105156446, LOC105157395, LOC105160721, LOC105160027, LOC105173343, LOC105159346, LOC105160515
